A KEGG organism pathway
Organism: Oncorhynchus clarkii lewisi (westslope cutthroat trout) (Eukaryotes > Animals > Fishes > other Teleostei)
The steps and any description are KEGG's general ones. This genome's genes are matched to them by orthology.

Genes:
* 139378148: dihydrofolate reductase-like [K00287; EC 1.5.1.3]
* dhfr (139389709): dihydrofolate reductase [K00287; EC 1.5.1.3]
* 139407017: dihydrofolate reductase [K00287; EC 1.5.1.3]
* mthfd1b (139375277): C-1-tetrahydrofolate synthase, cytoplasmic [K00288; EC 1.5.1.5, 3.5.4.9, 6.3.4.3]
* 139406941: C-1-tetrahydrofolate synthase, cytoplasmic-like isoform X1 [K00288; EC 1.5.1.5, 3.5.4.9, 6.3.4.3]
* 139387782: betaine--homocysteine S-methyltransferase 1 [K00544; EC 2.1.1.5]
* bhmt (139408525): betaine--homocysteine S-methyltransferase 1 [K00544; EC 2.1.1.5]
* 139415046: homocysteine S-methyltransferase [K00547; EC 2.1.1.10]
* mtr (139381618): LOW QUALITY PROTEIN: methionine synthase [K00548; EC 2.1.1.13]
* 139413812: methionine synthase-like [K00548; EC 2.1.1.13]
* 139414193: methionine synthase-like [K00548; EC 2.1.1.13]
* tyms (139367188): thymidylate synthase [K00560; EC 2.1.1.45]
* 139365271: serine hydroxymethyltransferase, cytosolic-like isoform X1 [K00600; EC 2.1.2.1]
* shmt2 (139371423): serine hydroxymethyltransferase, mitochondrial isoform X1 [K00600; EC 2.1.2.1]
* 139421677: serine hydroxymethyltransferase, cytosolic-like [K00600; EC 2.1.2.1]
* 139389879: folylpolyglutamate synthase, mitochondrial-like isoform X1 [K01930; EC 6.3.2.17]
* 139408375: folylpolyglutamate synthase, mitochondrial-like isoform X1 [K01930; EC 6.3.2.17]
* 139384427: 5-formyltetrahydrofolate cyclo-ligase-like [K01934; EC 6.3.3.2]
* 139411710: 5-formyltetrahydrofolate cyclo-ligase-like isoform X1 [K01934; EC 6.3.3.2]
* 139365254: multidrug resistance-associated protein 1-like [K05665; EC 7.6.2.3]
* 139370658: multidrug resistance-associated protein 1-like [K05665; EC 7.6.2.3]
* 139421659: multidrug resistance-associated protein 1-like [K05665; EC 7.6.2.3]
* 139421667: multidrug resistance-associated protein 1-like isoform X1 [K05665; EC 7.6.2.3]
* 139421772: multidrug resistance-associated protein 1-like [K05665; EC 7.6.2.3]
* 139424103: multidrug resistance-associated protein 1-like [K05665; EC 7.6.2.3]
* 139424507: multidrug resistance-associated protein 1-like [K05665; EC 7.6.2.3]
* abcc2 (139409789): ATP-binding cassette, subfamily C (CFTR/MRP), member 2 [K05666]
* abcc5 (139386409): ATP-binding cassette sub-family C member 5 [K05668]
* slc22a6l (139388099): MFS transporter, OCT family, solute carrier family 22 (organic anion transporter), member 6 [K08203]
* folr (139382938): folate receptor [K13649]
* 139374464: LOW QUALITY PROTEIN: proton-coupled folate transporter [K14613]
* 139368326: methylenetetrahydrofolate reductase (NADPH)-like [K25004; EC 1.5.1.53]
* 139416462: methylenetetrahydrofolate reductase (NADPH)-like [K25004; EC 1.5.1.53]

The pathway described above: Folate transport and metabolism - Oncorhynchus clarkii lewisi (westslope cutthroat trout)
KEGG pathway ocla04981
Class: Organismal Systems > Digestive system
